Organism: Mus musculus (translated from human by orthology)

Regulation collected from pathway and interaction resources:
1. Foxp3 (Forkhead box protein P3) regulates transcription of [this gene product] [HTRIdb; PMID 20554955]
2. Binding partners, no direction known: Plaat5 [HuRI, IntAct; PMID 25416956, 32296183]

Target: Ggact
Identifier: Q923B0
Protein name: Gamma-glutamylaminecyclotransferase